Pathway: Lysine biosynthesis - Xanthomonas euroxanthea
KEGG pathway xeu00300
Organism: Xanthomonas euroxanthea (Prokaryotes > Bacteria > other Gammaproteobacteria > Xanthomonas)
Derived from the reference map by orthology, which does not show that the pathway is active here.
Only part of this genome's gene assignments is listed here.
Class: Metabolism > Amino acid metabolism

Lysine biosynthesis, succinyl-DAP pathway, aspartate => lysine (module M00016, complete in this genome)
Step 1: L-Aspartate => 4-Phospho-L-aspartate. ATP + L-Aspartate <=> ADP + 4-Phospho-L-aspartate (R00480, EC 2.7.2.4). Catalysed by bifunctional aspartokinase / homoserine dehydrogenase 1: thrA (XSP_001922); bifunctional diaminopimelate decarboxylase / aspartate kinase: XSP_002831.
Step 2: 4-Phospho-L-aspartate => L-Aspartate 4-semialdehyde. L-Aspartate 4-semialdehyde + Orthophosphate + NADP+ <=> 4-Phospho-L-aspartate + NADPH + H+ (R02291, EC 1.2.1.11). Catalysed by aspartate-semialdehyde dehydrogenase: XSP_002658.
Step 3: L-Aspartate 4-semialdehyde => (2S,4S)-4-Hydroxy-2,3,4,5-tetrahydrodipicolinate. L-Aspartate 4-semialdehyde + Pyruvate <=> (2S,4S)-4-Hydroxy-2,3,4,5-tetrahydrodipicolinate + H2O (R10147, EC 4.3.3.7). Catalysed by 4-hydroxy-tetrahydrodipicolinate synthase: XSP_001859.
Step 4: (2S,4S)-4-Hydroxy-2,3,4,5-tetrahydrodipicolinate => 2,3,4,5-Tetrahydrodipicolinate. 2,3,4,5-Tetrahydrodipicolinate + NAD+ + H2O <=> (2S,4S)-4-Hydroxy-2,3,4,5-tetrahydrodipicolinate + NADH + H+ (R04198, EC 1.17.1.8). Catalysed by 4-hydroxy-tetrahydrodipicolinate reductase: XSP_001961. Alternatively: 2,3,4,5-Tetrahydrodipicolinate + NADP+ + H2O <=> (2S,4S)-4-Hydroxy-2,3,4,5-tetrahydrodipicolinate + NADPH + H+ (R04199, EC 1.17.1.8). Catalysed by 4-hydroxy-tetrahydrodipicolinate reductase: XSP_001961.
Step 5: 2,3,4,5-Tetrahydrodipicolinate => N-Succinyl-2-L-amino-6-oxoheptanedioate. Succinyl-CoA + 2,3,4,5-Tetrahydrodipicolinate + H2O <=> CoA + N-Succinyl-2-L-amino-6-oxoheptanedioate (R04365, EC 2.3.1.117). Catalysed by 2,3,4,5-tetrahydropyridine-2,6-dicarboxylate N-succinyltransferase: dapD (XSP_001464).
Step 6: N-Succinyl-2-L-amino-6-oxoheptanedioate <=> N-Succinyl-LL-2,6-diaminoheptanedioate. N-Succinyl-LL-2,6-diaminoheptanedioate + 2-Oxoglutarate <=> N-Succinyl-2-L-amino-6-oxoheptanedioate + L-Glutamate (R04475, EC 2.6.1.17). Catalysed by acetylornithine/N-succinyldiaminopimelate aminotransferase: XSP_003265.
Step 7: N-Succinyl-LL-2,6-diaminoheptanedioate => LL-2,6-Diaminoheptanedioate. N-Succinyl-LL-2,6-diaminoheptanedioate + H2O <=> Succinate + LL-2,6-Diaminoheptanedioate (R02734, EC 3.5.1.18). Catalysed by succinyl-diaminopimelate desuccinylase: dapE (XSP_001467).
Step 8: LL-2,6-Diaminoheptanedioate <=> meso-2,6-Diaminoheptanedioate. Reaction R02735.
Step 9: meso-2,6-Diaminoheptanedioate => L-Lysine. meso-2,6-Diaminoheptanedioate <=> L-Lysine + CO2 (R00451, EC 4.1.1.20). Catalysed by diaminopimelate decarboxylase: XSP_003079; bifunctional diaminopimelate decarboxylase / aspartate kinase: XSP_002831.

Further reactions
- meso-2,6-Diaminoheptanedioate => UDP-N-acetylmuramoyl-L-alanyl-gamma-D-glutamyl-meso-2,6-diaminopimelate. ATP + UDP-N-acetylmuramoyl-L-alanyl-D-glutamate + meso-2,6-Diaminoheptanedioate <=> ADP + Orthophosphate + UDP-N-acetylmuramoyl-L-alanyl-gamma-D-glutamyl-meso-2,6-diaminopimelate (R02788, EC 6.3.2.13). Catalysed by UDP-N-acetylmuramoyl-L-alanyl-D-glutamate--2,6-diaminopimelate ligase: XSP_000784.
- UDP-N-acetylmuramoyl-L-alanyl-gamma-D-glutamyl-meso-2,6-diaminopimelate => UDP-N-acetylmuramoyl-L-alanyl-D-glutamyl-6-carboxy-L-lysyl-D-alanyl-D-alanine. ATP + UDP-N-acetylmuramoyl-L-alanyl-gamma-D-glutamyl-meso-2,6-diaminopimelate + D-Alanyl-D-alanine <=> ADP + Orthophosphate + UDP-N-acetylmuramoyl-L-alanyl-D-glutamyl-6-carboxy-L-lysyl-D-alanyl-D-alanine (R04617, EC 6.3.2.10). Catalysed by UDP-N-acetylmuramoyl-tripeptide--D-alanyl-D-alanine ligase: murF (XSP_000785).
- L-Homoserine <=> L-Aspartate 4-semialdehyde. L-Homoserine + NAD+ <=> L-Aspartate 4-semialdehyde + NADH + H+ (R01773, EC 1.1.1.3). Catalysed by bifunctional aspartokinase / homoserine dehydrogenase 1: thrA.
- L-Homoserine <=> L-Aspartate 4-semialdehyde. L-Homoserine + NADP+ <=> L-Aspartate 4-semialdehyde + NADPH + H+ (R01775, EC 1.1.1.3). Catalysed by bifunctional aspartokinase / homoserine dehydrogenase 1: thrA.

Modules complete in this genome
- Lysine biosynthesis, succinyl-DAP pathway, aspartate => lysine (M00016)
